A KEGG organism pathway
Organism: Mirounga leonina (Southern elephant seal) (Eukaryotes > Animals > Mammals > Carnivora)
Genes are placed on KEGG's reference pathway by orthology. The organism may not use every step.

[Interactions and regulation (reference wiring, genes placed by orthology)]
* PRNP changes state to PRNP.
* PRNP binds NCAM1/NCAM2 and LAMC1.
* PRNP activates STIP1 and FYN.
* PRNP indirectly activates SOD1.
* PRNP indirectly inhibits BAX.
* STIP1 activates 3',5'-Cyclic AMP.
* 3',5'-Cyclic AMP activates PRKACA/PRKACB.
* PRNP binds HSPA5.
* Calcium cation activates PPP3CB group (PPP3CB, PPP3CC, PPP3CA, PPP3R1, PPP3R2).
* PPP3CB group activates BAD by dephosphorylation.
* PRNP inhibits HSPA5.
* PRNP indirectly activates RYR1/RYR2/RYR3 and ITPR1/ITPR2/ITPR3.
* HSPA5 inhibits EIF2AK3.
* EIF2AK3 activates EIF2S1.
* EIF2S1 activates ATF4.
* ATF4 induces expression of DDIT3.
* 118013166 [CASP12] activates CASP3.
* PRNP inhibits CACNA1B group (CACNA1B, CACNA1C, CACNA1D, CACNA1F, CACNA1S).
* PRNP inhibits the complex of PSMA2 group (PSMA2, PSMA4, PSMA8, PSMA7, PSMA5, PSMA1, PSMA3, PSMB6, PSMB7, PSMB3, PSMB2, PSMB5, PSMB1, PSMB4, 118002818 [PSMA6], 118002863 [PSMA6], 118024680 [PSMA6], 118015397 [PSMA2], 118010572 [PSMA1], 118010624 [PSMA1], 118020955 [PSMA1], 118021306 [PSMA1], 118021393 [PSMA1], 118022951 [PSMA1], 118025623 [PSMA1], 118018221 [PSMB5], 118001772 [PSMB1]) + PSMC2 group (PSMC2, PSMC1, PSMC4, PSMC6, PSMC3, PSMC5, PSMD2, PSMD1, PSMD3, PSMD9, PSMD12, PSMD11, PSMD6, PSMD7, PSMD13, PSMD4, PSMD14, PSMD8, ADRM1, SEM1, 117999772 [PSMC2], 118014709 [PSMC6], 118014830 [PSMD12]).
* APAF1 activates CASP9.
* CASP9 activates CASP3.
* 118012283 [CYC]/118019630 [CYC]/118020883 [CYC] activates CASP9.
* PRNP changes state to PRNP.
* PRNP changes state to PRNP.
* PRNP indirectly activates NOTCH1.
* PRNP activates CAV1/CAV2/CAV3.
* CAV1/CAV2/CAV3 activates FYN.
* FYN activates PIK3CB group (PIK3CB, PIK3CA, PIK3CD, PIK3R2, PIK3R1, PIK3R3).
* PIK3CB group activates PRKCD.
* PRKCD activates the complex of CYBB + 118023475 [CYBA] + NCF1 + NCF2 + RAC1/RAC2/118018155 [RAC1] + NCF4.
* The complex of CYBB + 118023475 [CYBA] + NCF1 + NCF2 + RAC1/RAC2/118018155 [RAC1] + NCF4 activates MAPK3/MAPK1.
* The complex of CYBB + 118023475 [CYBA] + NCF1 + NCF2 + RAC1/RAC2/118018155 [RAC1] + NCF4 activates Hydrogen peroxide/Superoxide.
* MAPK3/MAPK1 activates CREB1 group (CREB1, ATF2, ATF4, CREB3L3, CREB3L4, CREB3L1, CREB3, CREB3L2, CREB5, ATF6B).
* CREB1 group induces expression of EGR1.
* EGR1 induces expression of CCL5.
* PRNP activates GSK3B and CSNK2A1/CSNK2A2/CSNK2B.
* CSNK2A1/CSNK2A2/CSNK2B inhibits KIF5B group (KIF5B, KIF5A, KIF5C, KLC3, KLC4, KLC1, KLC2) by phosphorylation.
* GSK3B inhibits KIF5B group by phosphorylation.

[Genes]
* 117997521: NADH dehydrogenase (ubiquinone) 1 alpha subcomplex subunit 12 [K11352]
* MAPK11 (117997742): mitogen-activated protein kinase 11 isoform X1 [K04441; EC 2.7.11.24]
* MAPK12 (117997743): mitogen-activated protein kinase 12 [K04441; EC 2.7.11.24]
* 117997912: cytochrome c oxidase subunit 6b [K02267]
* NDUFA3 (117997916): NADH dehydrogenase [ubiquinone] 1 alpha subcomplex subunit 3 [K03947]
* GRIN2D (117997961): glutamate receptor ionotropic, NMDA 2D [K05212]
* KLC3 (117998137): kinesin light chain 3 [K10407]
* 117998200: NADH dehydrogenase (ubiquinone) Fe-S protein 5 [K03938]
* BAX (117998245): apoptosis regulator BAX isoform X1 [K02159]
* KIF5B (117998425): kinesin-1 heavy chain isoform X1 [K10396; EC 5.6.1.3]
* 117998506: cytochrome c oxidase subunit 8 [K02273]
* 117998533: cytochrome c oxidase subunit 7c [K02272]
* NDUFA6 (117998612): NADH dehydrogenase [ubiquinone] 1 alpha subcomplex subunit 6 [K03950]
* ATF4 (117998657): cyclic AMP-dependent transcription factor ATF-4 [K04374]
* RAC2 (117998715): ras-related C3 botulinum toxin substrate 2 isoform X1 [K07860]
* NCF4 (117998727): neutrophil cytosol factor 4 isoform X1 [K08012]
* APAF1 (117998841): apoptotic protease-activating factor 1 isoform X1 [K02084]
* NDUFA12 (117998878): NADH dehydrogenase [ubiquinone] 1 alpha subcomplex subunit 12 [K11352]
* 117999059: NADH dehydrogenase (ubiquinone) Fe-S protein 5 [K03938]
* NDUFAB1 (117999128): acyl carrier protein, mitochondrial [K03955]
* 117999153: cytochrome b-c1 complex subunit 2, mitochondrial [K00415]
* 117999192: NADH dehydrogenase (ubiquinone) 1 alpha subcomplex subunit 1 [K03945]
* RAC1 (117999338): ras-related C3 botulinum toxin substrate 1 isoform X1 [K04392]
* NCF1 (117999511): neutrophil cytosol factor 1 [K08011]
* 117999517: F-type H+-transporting ATPase subunit d [K02138]
* 117999554: cytochrome c oxidase subunit 6a [K02266]
* MAPK3 (117999637): mitogen-activated protein kinase 3 isoform X1 [K04371; EC 2.7.11.24]
* 117999772: 26S proteasome regulatory subunit T1 [K03061]
* 117999803: tubulin alpha-3 chain-like [K07374]
* 117999807: tubulin alpha-3 chain [K07374]
* MAPK1 (117999826): mitogen-activated protein kinase 1 isoform X1 [K04371; EC 2.7.11.24]
* PSMB6 (117999966): proteasome subunit beta type-6 [K02738; EC 3.4.25.1]
* 118000306: NADH dehydrogenase (ubiquinone) 1 alpha subcomplex subunit 4 [K03948]
* PSMD4 (118000336): 26S proteasome non-ATPase regulatory subunit 4 isoform X1 [K03029]
* PSMB4 (118000345): proteasome subunit beta type-4 [K02736; EC 3.4.25.1]
* 118000514: F-type H+-transporting ATPase subunit 6 [K02131]
* 118000847: F-type H+-transporting ATPase subunit c [K02128]
* 118000958: NADH dehydrogenase (ubiquinone) 1 alpha subcomplex subunit 5 [K03949]
* SEM1 (118001023): 26S proteasome complex subunit SEM1 [K10881]
* 118001049: succinate dehydrogenase (ubiquinone) cytochrome b560 subunit [K00236]
* MAPK13 (118001095): mitogen-activated protein kinase 13 [K04441; EC 2.7.11.24]
* KLC4 (118001187): kinesin light chain 4 isoform X1 [K10407]
* 118001264: cytochrome c oxidase subunit 6b [K02267]
* MAPK14 (118001265): mitogen-activated protein kinase 14 isoform X1 [K04441; EC 2.7.11.24]
* ITPR3 (118001326): inositol 1,4,5-trisphosphate receptor type 3 isoform X1 [K04960]
* 118001468: cytochrome c oxidase subunit 7a [K02270]
* 118001502: cytochrome c oxidase subunit 4 [K02263]
* 118001601: F-type H+-transporting ATPase subunit O [K02137]
* FYN (118001612): tyrosine-protein kinase Fyn isoform X1 [K05703; EC 2.7.10.2]
* 118001772: proteasome subunit beta type-1 [K02732; EC 3.4.25.1]
* PSMB1 (118001885): proteasome subunit beta type-1 [K02732; EC 3.4.25.1]
* EIF2S1 (118002128): eukaryotic translation initiation factor 2 subunit 1 [K03237]
* PSMA3 (118002313): proteasome subunit alpha type-3 [K02727; EC 3.4.25.1]
* PSMC1 (118002372): 26S proteasome regulatory subunit 4 [K03062]
* KLC1 (118002576): kinesin light chain 1 isoform X1 [K10407]
* PSMC6 (118002671): 26S proteasome regulatory subunit 10B isoform X1 [K03064]
* NDUFB1 (118002675): NADH dehydrogenase [ubiquinone] 1 beta subcomplex subunit 1 [K03957]
* 118002818: proteasome subunit alpha type-6 isoform X1 [K02730; EC 3.4.25.1]
* 118002863: proteasome subunit alpha type-6 isoform X1 [K02730; EC 3.4.25.1]
* 118002938: cytochrome c oxidase subunit 6a [K02266]
* 118003073: cytochrome c oxidase subunit 6b [K02267]
* 118003100: cytochrome c oxidase subunit 5a [K02264]
* PSMB5 (118003203): proteasome subunit beta type-5 [K02737; EC 3.4.25.1]
* RYR3 (118003737): ryanodine receptor 3 [K04963]
* 118004098: F-type H+-transporting ATPase subunit O [K02137]
* NDUFC2 (118004305): NADH dehydrogenase [ubiquinone] 1 subunit C2 [K03968]
* PSMA1 (118004315): proteasome subunit alpha type-1 isoform X1 [K02725; EC 3.4.25.1]
* 118004320: NADH dehydrogenase (ubiquinone) 1 alpha subcomplex subunit 4 [K03948]
* ATP5F1A (118004416): ATP synthase subunit alpha, mitochondrial [K02132]
* PIK3CB (118004424): phosphatidylinositol 4,5-bisphosphate 3-kinase catalytic subunit beta isoform [K00922; EC 2.7.1.153]
* 118004524: voltage-dependent anion channel protein 1 [K05862]
* PSMA8 (118004526): proteasome subunit alpha-type 8 isoform X1 [K02731; EC 3.4.25.1]
* 118005005: NADH dehydrogenase (ubiquinone) 1 alpha subcomplex subunit 1 [K03945]
* 118005048: cytochrome b-c1 complex subunit 1, mitochondrial isoform X1 [K00414]
* PRKACA (118005070): cAMP-dependent protein kinase catalytic subunit alpha [K04345; EC 2.7.11.11]
* TUBB4A (118005105): tubulin beta-4A chain [K07375]
* NDUFS7 (118005112): NADH dehydrogenase [ubiquinone] iron-sulfur protein 7, mitochondrial isoform X1 [K03940; EC 7.1.1.2]
* PRKCD (118005176): protein kinase C delta type isoform X1 [K06068; EC 2.7.11.13]
* CREB3L3 (118005189): cyclic AMP-responsive element-binding protein 3-like protein 3 [K09048]
* 118005208: glutamate receptor ionotropic, NMDA 3B [K05214]
* ITPR1 (118005236): inositol 1,4,5-trisphosphate receptor type 1 isoform X1 [K04958]
* NDUFA13 (118005260): NADH dehydrogenase [ubiquinone] 1 alpha subcomplex subunit 13 [K11353]
* CAV3 (118005319): caveolin-3 [K12959]
* PSMD6 (118005325): 26S proteasome non-ATPase regulatory subunit 6 [K03037]
* 118005417: cytochrome c oxidase subunit 6c [K02268]
* NDUFA11 (118005738): NADH dehydrogenase [ubiquinone] 1 alpha subcomplex subunit 11 [K03956]
* ATP5F1D (118005812): ATP synthase subunit delta, mitochondrial [K02134]
* NDUFB7 (118005924): NADH dehydrogenase [ubiquinone] 1 beta subcomplex subunit 7 [K03963]
* NDUFA7 (118005969): NADH dehydrogenase [ubiquinone] 1 alpha subcomplex subunit 7 [K03951]
* 118006000: ubiquinol-cytochrome c reductase subunit 10 [K00420]
* PIK3R2 (118006042): phosphatidylinositol 3-kinase regulatory subunit beta [K02649]
* CACNA1D (118006050): voltage-dependent L-type calcium channel subunit alpha-1D isoform X1 [K04851]
* 118006077: NADH dehydrogenase (ubiquinone) 1 alpha subcomplex subunit 1 [K03945]
* NDUFS6 (118006183): NADH dehydrogenase [ubiquinone] iron-sulfur protein 6, mitochondrial [K03939]
* SDHA (118006277): succinate dehydrogenase [ubiquinone] flavoprotein subunit, mitochondrial isoform X1 [K00234; EC 1.3.5.1]
* 118006335: complement component 9 [K04000]
* 118006357: complement component 6 [K03995]
* 118006423: complement component 7 [K03996]
* 118006469: complement component 9 [K04000]
* PIK3CA (118006556): phosphatidylinositol 4,5-bisphosphate 3-kinase catalytic subunit alpha isoform [K00922; EC 2.7.1.153]
* 118006559: complement component 7 [K03996]
* 118006570: complement component 6 [K03995]
* 118006627: NADH dehydrogenase (ubiquinone) 1 alpha subcomplex subunit 1 [K03945]
* 118006687: NADH dehydrogenase (ubiquinone) Fe-S protein 4 [K03937]
* NDUFB5 (118006688): NADH dehydrogenase [ubiquinone] 1 beta subcomplex subunit 5, mitochondrial [K03961]
* 118006809: NADH dehydrogenase (ubiquinone) Fe-S protein 4 [K03937]
* PSMD2 (118006897): 26S proteasome non-ATPase regulatory subunit 2 [K03028]
* NDUFB4 (118007053): NADH dehydrogenase [ubiquinone] 1 beta subcomplex subunit 4 [K03960]
* GSK3B (118007057): glycogen synthase kinase-3 beta isoform X1 [K03083; EC 2.7.11.26]
* COX7A2L (118007814): cytochrome c oxidase subunit 7a [K02270]
* IL1A (118007866): interleukin-1 alpha isoform X1 [K04383]
* IL1B (118007867): interleukin-1 beta [K04519]
* EIF2AK3 (118007879): eukaryotic translation initiation factor 2-alpha kinase 3 isoform X1 [K08860; EC 2.7.11.1]
* PPP3R1 (118008037): calcineurin subunit B type 1 [K06268]
* 118008215: cytochrome c oxidase subunit 5b [K02265]
* KIF5A (118008426): kinesin heavy chain [K10396; EC 5.6.1.3]
* 118008635: cytochrome c oxidase subunit 7a [K02270]
* DDIT3 (118008672): DNA damage-inducible transcript 3 protein [K04452]
* COXFA4L2 (118008679): NADH dehydrogenase [ubiquinone] 1 alpha subcomplex subunit 4-like 2 [K03948]
* ATP5F1B (118008699): ATP synthase subunit beta, mitochondrial [K02133; EC 7.1.2.2]
* ATP5MC2 (118008780): ATP synthase F(0) complex subunit C2, mitochondrial isoform X1 [K02128]
* 118008882: tubulin alpha-1B chain [K07374]
* 118008883: tubulin alpha-1A chain [K07374]
* TUBA1C (118008885): tubulin alpha-1C chain [K07374]
* 118008941: NADH dehydrogenase (ubiquinone) 1 alpha subcomplex subunit 3 [K03947]
* 118008962: ubiquinol-cytochrome c reductase subunit 7 [K00417]
* CACNA1F (118008972): voltage-dependent L-type calcium channel subunit alpha-1F isoform X1 [K04853]
* 118008977: NADH dehydrogenase (ubiquinone) 1 subunit C1 [K03967]
* 118009132: ubiquinol-cytochrome c reductase subunit 7 [K00417]
* CYBB (118009146): cytochrome b-245 heavy chain [K21421; EC 1.-.-.-]
* 118009157: NADH dehydrogenase (ubiquinone) 1 alpha subcomplex subunit 8 [K03952]
* 118009264: NADH dehydrogenase (ubiquinone) 1 beta subcomplex subunit 1 [K03957]
* NDUFB11 (118009645): NADH dehydrogenase [ubiquinone] 1 beta subcomplex subunit 11, mitochondrial [K11351]
* 118009813: cytochrome c oxidase subunit 5b [K02265]
* 118009891: cytochrome c oxidase subunit 7c [K02272]
* VDAC3 (118009917): voltage-dependent anion-selective channel protein 3 isoform X1 [K15041]
* SLC25A4 (118010066): ADP/ATP translocase 1 [K05863]
* CASP3 (118010074): caspase-3 isoform X1 [K02187; EC 3.4.22.56]
* 118010248: cytochrome c oxidase subunit 7b [K02271]
* 118010255: cytochrome c oxidase subunit 8 [K02273]
* 118010299: F-type H+-transporting ATPase subunit d [K02138]
* 118010368: mitogen-activated protein kinase 10 isoform X1 [K04440; EC 2.7.11.24]
* 118010572: proteasome subunit alpha type-1-like [K02725; EC 3.4.25.1]
* 118010624: proteasome subunit alpha type-1-like [K02725; EC 3.4.25.1]
* 118011073: NADH dehydrogenase (ubiquinone) 1 alpha subcomplex subunit 4 [K03948]
* PRNP (118011275): major prion protein [K05634]
* 118011354: cytochrome c oxidase subunit 4 [K02263]
* CSNK2A1 (118011365): casein kinase II subunit alpha isoform X1 [K03097; EC 2.7.11.1]
* NDUFA10 (118011878): NADH dehydrogenase [ubiquinone] 1 alpha subcomplex subunit 10, mitochondrial isoform X1 [K03954]
* PSMD1 (118011954): 26S proteasome non-ATPase regulatory subunit 1 [K03032]
* 118012024: tubulin alpha-4A chain [K07374]
* CREB1 (118012101): cyclic AMP-responsive element-binding protein 1 isoform X1 [K05870]
* NDUFS1 (118012110): NADH-ubiquinone oxidoreductase 75 kDa subunit, mitochondrial [K03934; EC 7.1.1.2]
* NDUFB3 (118012157): NADH dehydrogenase [ubiquinone] 1 beta subcomplex subunit 3 [K03959]
* 118012240: F-type H+-transporting ATPase subunit c [K02128]
* 118012283: cytochrome c [K08738]
* ATP5MC3 (118012306): ATP synthase F(0) complex subunit C3, mitochondrial [K02128]
* ATF2 (118012308): cyclic AMP-dependent transcription factor ATF-2 isoform X1 [K04450]
* 118012351: cytochrome c oxidase subunit 6b [K02267]
* SLC25A5 (118012355): ADP/ATP translocase 2 [K05863]
* PSMD14 (118012403): 26S proteasome non-ATPase regulatory subunit 14 [K03030]
* NDUFA1 (118012420): NADH dehydrogenase [ubiquinone] 1 alpha subcomplex subunit 1 [K03945]
* KIF5C (118012462): kinesin heavy chain [K10396; EC 5.6.1.3]
* 118012526: voltage-dependent anion channel protein 3 [K15041]
* 118012585: F-type H+-transporting ATPase subunit alpha [K02132]
* RYR2 (118012943): ryanodine receptor 2 [K04962]
* 118013136: cytochrome c oxidase subunit 7c [K02272]
* 118013166: caspase-12-like [K04741; EC 3.4.22.-]
* 118013193: NADH dehydrogenase (ubiquinone) 1 alpha subcomplex subunit 3 [K03947]
* SDHD (118013236): succinate dehydrogenase [ubiquinone] cytochrome b small subunit, mitochondrial isoform X1 [K00237]
* NCAM1 (118013240): neural cell adhesion molecule 1 isoform X1 [K06491]
* HSPA8 (118013335): heat shock cognate 71 kDa protein [K03283]
* 118013637: F-type H+-transporting ATPase subunit epsilon [K02135]
* 118013652: NADH dehydrogenase (ubiquinone) 1 alpha subcomplex subunit 4 [K03948]
* 118013662: F-type H+-transporting ATPase subunit epsilon [K02135]
* 118013723: NADH dehydrogenase (ubiquinone) 1 alpha subcomplex subunit 4 [K03948]
* HSPA6 (118013784): LOW QUALITY PROTEIN: heat shock 70 kDa protein 6 [K03283]
* CREB3L4 (118013832): cyclic AMP-responsive element-binding protein 3-like protein 4 isoform X1 [K09048]
* NDUFS2 (118014015): NADH dehydrogenase [ubiquinone] iron-sulfur protein 2, mitochondrial isoform X1 [K03935; EC 7.1.1.2]
* SDHC (118014021): succinate dehydrogenase cytochrome b560 subunit, mitochondrial [K00236]
* 118014190: tubulin alpha-8 chain-like [K07374]
* CACNA1S (118014221): voltage-dependent L-type calcium channel subunit alpha-1S isoform X1 [K04857]
* 118014290: F-type H+-transporting ATPase subunit gamma [K02136]
* LAMC1 (118014371): laminin subunit gamma-1 [K05635]
* NCF2 (118014374): neutrophil cytosol factor 2 isoform X1 [K08010]
* 118014376: F-type H+-transporting ATPase subunit d [K02138]
* 118014377: cytochrome c oxidase subunit 7c [K02272]
* 118014566: F-type H+-transporting ATPase subunit 6 [K02131]
* 118014709: 26S proteasome regulatory subunit T4 [K03064]
* 118014721: ubiquinol-cytochrome c reductase subunit 7 [K00417]
* 118014830: 26S proteasome regulatory subunit N5 [K03035]
* 118015043: ubiquinol-cytochrome c reductase subunit 7 [K00417]
* NDUFB9 (118015199): NADH dehydrogenase [ubiquinone] 1 beta subcomplex subunit 9 [K03965]
* 118015299: ubiquinol-cytochrome c reductase cytochrome c1 subunit [K00413]
* 118015397: proteasome subunit alpha type-2-like [K02726; EC 3.4.25.1]
* 118015405: cytochrome c oxidase subunit 7b [K02271]
* CREB3L1 (118015807): cyclic AMP-responsive element-binding protein 3-like protein 1 [K09048]
* PSMC3 (118015836): 26S proteasome regulatory subunit 6A [K03065]
* NDUFS3 (118015844): NADH dehydrogenase [ubiquinone] iron-sulfur protein 3, mitochondrial [K03936; EC 7.1.1.2]
* 118015981: cytochrome c oxidase subunit 8 [K02273]
* STIP1 (118015985): stress-induced-phosphoprotein 1 [K09553]
* BAD (118016000): bcl2-associated agonist of cell death [K02158]
* KLC2 (118016083): kinesin light chain 2 [K10407]
* NDUFV1 (118016140): NADH dehydrogenase [ubiquinone] flavoprotein 1, mitochondrial [K03942; EC 7.1.1.2]
* NDUFS8 (118016147): NADH dehydrogenase [ubiquinone] iron-sulfur protein 8, mitochondrial isoform X1 [K03941; EC 7.1.1.2]
* PSMD13 (118016235): 26S proteasome non-ATPase regulatory subunit 13 isoform X1 [K03039]
* 118016240: F-type H+-transporting ATPase subunit c [K02128]
* NDUFV2 (118016431): NADH dehydrogenase [ubiquinone] flavoprotein 2, mitochondrial [K03943; EC 7.1.1.2]
* TUBB6 (118016456): tubulin beta-6 chain [K07375]
* 118016476: NADH dehydrogenase (ubiquinone) 1 alpha subcomplex subunit 8 [K03952]
* 118016628: ubiquinol-cytochrome c reductase subunit 8 [K00418]
* VDAC1 (118016634): voltage-dependent anion-selective channel protein 1 [K05862]
* EGR1 (118016686): early growth response protein 1 [K09203]
* NDUFA2 (118016727): NADH dehydrogenase [ubiquinone] 1 alpha subcomplex subunit 2 [K03946]
* PIK3R1 (118016863): phosphatidylinositol 3-kinase regulatory subunit alpha isoform X1 [K02649]
* 118016969: cytochrome c oxidase subunit 7c [K02272]
* 118017147: F-type H+-transporting ATPase subunit d [K02138]
* CACNA1B (118017467): voltage-dependent N-type calcium channel subunit alpha-1B isoform X1 [K04849]
* TUBB4B (118017483): tubulin beta-4B chain [K07375]
* C8G (118017502): complement component C8 gamma chain isoform X1 [K03999]
* NOTCH1 (118017516): neurogenic locus notch homolog protein 1 isoform X1 [K02599]
* 118017566: NADH dehydrogenase (ubiquinone) 1 alpha subcomplex subunit 4 [K03948]
* HSPA5 (118017681): endoplasmic reticulum chaperone BiP [K09490; EC 5.6.1.10]
* PSMB7 (118017695): proteasome subunit beta type-7 isoform X1 [K02739; EC 3.4.25.1]
* NDUFA8 (118017734): NADH dehydrogenase [ubiquinone] 1 alpha subcomplex subunit 8 isoform X1 [K03952]
* C5 (118017747): complement C5 [K03994]
* GRIN3A (118017873): glutamate receptor ionotropic, NMDA 3A [K05213]
* PPP3R2 (118017875): calcineurin subunit B type 2 [K06268]
* CREB3 (118017967): cyclic AMP-responsive element-binding protein 3 isoform X1 [K09048]
* NDUFB6 (118018036): NADH dehydrogenase [ubiquinone] 1 beta subcomplex subunit 6 isoform X1 [K03962]
* 118018060: F-type H+-transporting ATPase subunit 6 [K02131]
* 118018155: LOW QUALITY PROTEIN: ras-related C3 botulinum toxin substrate 1-like [K04392]
* GRIN1 (118018172): glutamate receptor ionotropic, NMDA 1 isoform X1 [K05208]
* 118018221: proteasome subunit beta type-5-like [K02737; EC 3.4.25.1]
* PSMD9 (118018432): 26S proteasome non-ATPase regulatory subunit 9 [K06693]
* 118018546: cytochrome c oxidase subunit 6a [K02266]
* 118018636: ubiquinol-cytochrome c reductase subunit 9 [K00419]
* NCAM2 (118018772): neural cell adhesion molecule 2 [K06491]
* ATP5PF (118018787): ATP synthase-coupling factor 6, mitochondrial [K02131]
* SOD1 (118018817): superoxide dismutase [Cu-Zn] [K04565; EC 1.15.1.1]
* ATP5PO (118018842): ATP synthase subunit O, mitochondrial [K02137]
* ATP5PB (118019006): ATP synthase F(0) complex subunit B1, mitochondrial [K02127]
* PSMA5 (118019037): proteasome subunit alpha type-5 [K02729; EC 3.4.25.1]
* PRKACB (118019227): cAMP-dependent protein kinase catalytic subunit beta isoform X1 [K04345; EC 2.7.11.11]
* 118019306: F-type H+-transporting ATPase subunit 6 [K02131]
* C8B (118019364): complement component C8 beta chain [K03998]
* 118019464: ubiquinol-cytochrome c reductase subunit 6 [K00416]
* PIK3R3 (118019468): phosphatidylinositol 3-kinase regulatory subunit gamma [K02649]
* NDUFS5 (118019589): NADH dehydrogenase [ubiquinone] iron-sulfur protein 5 [K03938]
* 118019630: cytochrome c [K08738]
* PSMB2 (118019701): proteasome subunit beta type-2 [K02734; EC 3.4.25.1]
* 118019784: F-type H+-transporting ATPase subunit 6 [K02131]
* C1QB (118019908): complement C1q subcomponent subunit B [K03987]
* C1QC (118019909): complement C1q subcomponent subunit C [K03988]
* C1QA (118019910): complement C1q subcomponent subunit A [K03986]
* 118019915: NADH dehydrogenase (ubiquinone) 1 alpha subcomplex subunit 4 [K03948]
* SDHB (118019953): succinate dehydrogenase [ubiquinone] iron-sulfur subunit, mitochondrial [K00235; EC 1.3.5.1]
* CASP9 (118019979): caspase-9 isoform X1 [K04399; EC 3.4.22.62]
* PIK3CD (118020028): phosphatidylinositol 4,5-bisphosphate 3-kinase catalytic subunit delta isoform isoform X1 [K00922; EC 2.7.1.153]
* C8A (118020219): complement component C8 alpha chain [K03997]
* 118020648: LOW QUALITY PROTEIN: heat shock cognate 71 kDa protein-like [K03283]
* PSMC2 (118020657): 26S proteasome regulatory subunit 7 [K03061]
* COXFA4 (118020809): cytochrome c oxidase subunit NDUFA4 [K03948]
* 118020828: F-type H+-transporting ATPase subunit 6 [K02131]
* IL6 (118020856): interleukin-6 [K05405]
* 118020883: cytochrome c [K08738]
* 118020909: F-type H+-transporting ATPase subunit 6 [K02131]
* 118020955: proteasome subunit alpha type-1-like [K02725; EC 3.4.25.1]
* CAV2 (118021007): caveolin-2 [K12958]
* CAV1 (118021009): caveolin-1 isoform X1 [K06278]
* NDUFA5 (118021036): NADH dehydrogenase [ubiquinone] 1 alpha subcomplex subunit 5 isoform X1 [K03949]
* 118021108: F-type H+-transporting ATPase subunit c [K02128]
* CREB3L2 (118021134): cyclic AMP-responsive element-binding protein 3-like protein 2 [K09048]
* NDUFB2 (118021161): NADH dehydrogenase [ubiquinone] 1 beta subcomplex subunit 2, mitochondrial [K03958]
* CREB5 (118021299): cyclic AMP-responsive element-binding protein 5 [K09047]
* 118021306: proteasome subunit alpha type-1-like [K02725; EC 3.4.25.1]
* 118021333: NADH dehydrogenase (ubiquinone) Fe-S protein 4 [K03937]
* 118021393: proteasome subunit alpha type-1-like [K02725; EC 3.4.25.1]
* MCU (118021446): calcium uniporter protein, mitochondrial [K20858]
* PPP3CB (118021556): serine/threonine-protein phosphatase 2B catalytic subunit beta isoform isoform X1 [K04348; EC 3.1.3.16]
* ATP5F1C (118021601): ATP synthase subunit gamma, mitochondrial isoform X1 [K02136]
* TUBAL3 (118021622): tubulin alpha chain-like 3 [K07374]
* NDUFB10 (118021712): NADH dehydrogenase [ubiquinone] 1 beta subcomplex subunit 10 [K03966]
* GRIN2A (118021822): glutamate receptor ionotropic, NMDA 2A [K05209]
* 118021844: F-type H+-transporting ATPase subunit 6 [K02131]
* 118021900: NADH dehydrogenase (ubiquinone) 1 alpha subcomplex subunit 4 [K03948]
* VDAC2 (118021936): voltage-dependent anion-selective channel protein 2 [K15040]
* PPP3CC (118022080): serine/threonine-protein phosphatase 2B catalytic subunit gamma isoform isoform X1 [K04348; EC 3.1.3.16]
* PPIF (118022199): peptidyl-prolyl cis-trans isomerase F, mitochondrial [K09565; EC 5.2.1.8]
* NDUFC1 (118022312): NADH dehydrogenase [ubiquinone] 1 subunit C1, mitochondrial [K03967]
* SLC25A31 (118022338): ADP/ATP translocase 4 [K05863]
* PSMC4 (118022663): 26S proteasome regulatory subunit 6B [K03063]
* PSMD8 (118022700): 26S proteasome non-ATPase regulatory subunit 8 [K03031]
* 118022759: ubiquinol-cytochrome c reductase iron-sulfur subunit [K00411; EC 7.1.1.8]
* RYR1 (118022771): ryanodine receptor 1 [K04961]
* MAPK8 (118022776): mitogen-activated protein kinase 8 isoform X1 [K04440; EC 2.7.11.24]
* 118022877: cytochrome c oxidase subunit 6b [K02267]
* 118022879: cytochrome c oxidase subunit 7a [K02270]
* 118022951: proteasome subunit alpha type-1-like [K02725; EC 3.4.25.1]
* PSMA4 (118023143): proteasome subunit alpha type-4 [K02728; EC 3.4.25.1]
* 118023337: F-type H+-transporting ATPase subunit c [K02128]
* 118023396: tubulin beta-3 chain [K07375]
* 118023475: cytochrome b-245 light chain isoform X1 [K08009]
* 118023493: cytochrome c oxidase subunit 4 [K02263]
* 118023545: cytochrome c oxidase subunit 8 [K02273]
* PSMD7 (118023608): 26S proteasome non-ATPase regulatory subunit 7 [K03038]
* CSNK2A2 (118023729): casein kinase II subunit alpha' [K03097; EC 2.7.11.1]
* 118023788: NADH dehydrogenase (ubiquinone) 1 subunit C1 [K03967]
* TUBB1 (118024014): tubulin beta-1 chain [K07375]
* ATP5F1E (118024015): ATP synthase subunit epsilon, mitochondrial [K02135]
* PSMA7 (118024028): proteasome subunit alpha type-7 [K02731; EC 3.4.25.1]
* ADRM1 (118024030): proteasomal ubiquitin receptor ADRM1 isoform X1 [K06691]
* ATP5PD (118024289): ATP synthase subunit d, mitochondrial [K02138]
* GRIN2C (118024295): glutamate receptor ionotropic, NMDA 2C [K05211]
* PSMD12 (118024353): 26S proteasome non-ATPase regulatory subunit 12 [K03035]
* PSMC5 (118024383): 26S proteasome regulatory subunit 8 isoform X1 [K03066]
* PSMA2 (118024545): proteasome subunit alpha type-2 [K02726; EC 3.4.25.1]
* 118024594: NADH dehydrogenase (ubiquinone) 1 alpha subcomplex subunit 1 [K03945]
* 118024680: proteasome subunit alpha type-6-like [K02730; EC 3.4.25.1]
* ATP5MC1 (118024792): ATP synthase F(0) complex subunit C1, mitochondrial [K02128]
* PSMB3 (118024828): proteasome subunit beta type-3 [K02735; EC 3.4.25.1]
* PSMD3 (118024848): 26S proteasome non-ATPase regulatory subunit 3 [K03033]
* NDUFB8 (118025000): NADH dehydrogenase [ubiquinone] 1 beta subcomplex subunit 8, mitochondrial isoform X1 [K03964]
* CCL5 (118025020): C-C motif chemokine 5 [K12499]
* 118025026: cytochrome c oxidase subunit 6c [K02268]
* PSMD11 (118025330): 26S proteasome non-ATPase regulatory subunit 11 isoform X1 [K03036]
* 118025455: NADH dehydrogenase (ubiquinone) 1 beta subcomplex subunit 1 [K03957]
* ITPR2 (118025560): inositol 1,4,5-trisphosphate receptor type 2 isoform X1 [K04959]
* 118025623: proteasome subunit alpha type-1-like [K02725; EC 3.4.25.1]
* GRIN2B (118025638): glutamate receptor ionotropic, NMDA 2B [K05210]
* NDUFA9 (118025758): NADH dehydrogenase [ubiquinone] 1 alpha subcomplex subunit 9, mitochondrial [K03953]
* CACNA1C (118025809): voltage-dependent L-type calcium channel subunit alpha-1C isoform X1 [K04850]
* TUBA8 (118025829): tubulin alpha-8 chain isoform X1 [K07374]
* 118025936: cytochrome c oxidase subunit 8 [K02273]
* 118025972: NADH dehydrogenase (ubiquinone) 1 alpha subcomplex subunit 4 [K03948]
* 118026049: cytochrome c oxidase subunit 7b [K02271]
* 118026254: NADH dehydrogenase (ubiquinone) 1 beta subcomplex subunit 9 [K03965]
* 118026286: NADH dehydrogenase (ubiquinone) 1 alpha subcomplex subunit 3 [K03947]
* 118026298: F-type H+-transporting ATPase subunit d [K02138]
* 118026484: F-type H+-transporting ATPase subunit c [K02128]
* MAPK9 (118026506): mitogen-activated protein kinase 9 isoform X1 [K04440; EC 2.7.11.24]
* SLC25A6 (118026668): ADP/ATP translocase 3 [K05863]
* NDUFV3 (118026972): NADH dehydrogenase [ubiquinone] flavoprotein 3, mitochondrial isoform X1 [K03944]
* PPP3CA (118027044): serine/threonine-protein phosphatase 2B catalytic subunit alpha isoform isoform X1 [K04348; EC 3.1.3.16]
* TNF (118027255): tumor necrosis factor [K03156]
* 118027278: NADH dehydrogenase (ubiquinone) Fe-S protein 5 [K03938]
* ATF6B (118027308): cyclic AMP-dependent transcription factor ATF-6 beta isoform X1 [K09049]
* HSPA1L (118027322): heat shock 70 kDa protein 1-like isoform X1 [K03283]
* CSNK2B (118027334): casein kinase II subunit beta isoform X1 [K03115]
* TUBB (118027362): tubulin beta chain [K07375]
* 118027399: tubulin beta-2A chain-like [K07375]
* TUBB2B (118027402): tubulin beta-2B chain [K07375]
* ATP6 (4355864): ATP synthase F0 subunit 6 [K02126]
* ATP8 (4355865): ATP synthase F0 subunit 8 [K02125]
* COX1 (4355866): cytochrome c oxidase subunit I [K02256; EC 7.1.1.9]
* COX2 (4355867): cytochrome c oxidase subunit II [K02261]
* COX3 (4355868): cytochrome c oxidase subunit III [K02262]
* CYTB (4355869): cytochrome b [K00412]
* ND1 (4355870): NADH dehydrogenase subunit 1 [K03878; EC 7.1.1.2]
* ND2 (4355871): NADH dehydrogenase subunit 2 [K03879; EC 7.1.1.2]
* ND3 (4355872): NADH dehydrogenase subunit 3 [K03880; EC 7.1.1.2]
* ND4 (4355873): NADH dehydrogenase subunit 4 [K03881; EC 7.1.1.2]
* ND4L (4355874): NADH dehydrogenase subunit 4L [K03882; EC 7.1.1.2]
* ND5 (4355875): NADH dehydrogenase subunit 5 [K03883; EC 7.1.1.2]
* ND6 (4355876): NADH dehydrogenase subunit 6 [K03884; EC 7.1.1.2]

[Compounds on the reference map, across all species]
Hydrogen peroxide; Calcium cation; 3',5'-Cyclic AMP; Superoxide; Corticosterone

The pathway described above: Prion disease - Mirounga leonina (Southern elephant seal)
KEGG pathway mlx05020
Class: Human Diseases > Neurodegenerative disease

Prion diseases, also termed transmissible spongiform encephalopathies (TSEs), are a group of fatal neurodegenerative diseases that affect humans and a number of other animal species. The etiology of these diseases is thought to be associated with the conversion of a normal protein, PrPC, into an infectious, pathogenic form, PrPSc. The conversion is induced by prion infections (for example, variant Creutzfeldt-Jakob disease (vCJD), iatrogenic CJD, Kuru), mutations (familial CJD, Gerstmann-Straussler-Scheinker syndrome, fatal familial insomnia (FFI)) or unknown factors (sporadic CJD (sCJD)), and is thought to occur after PrPC has reached the plasma membrane or is re-internalized for degradation. The PrPSc form shows greater protease resistance than PrPC and accumulates in affected individuals, often in the form of extracellular plaques. Pathways that may lead to neuronal death comprise oxidative stress, regulated activation of complement, ubiquitin-proteasome and endosomal-lysosomal systems, synaptic alterations and dendritic atrophy, corticosteroid response, and endoplasmic reticulum stress. In addition, the conformational transition could lead to the lost of a beneficial activity of the natively folded protein, PrPC.

[Diseases]
* Prion disease (H00061)

[Related pathways]
* Oxidative phosphorylation; Proteasome; Calcium signaling pathway; Autophagy - animal; Protein processing in endoplasmic reticulum; Lysosome; Endocytosis; Apoptosis; Notch signaling pathway; Complement and coagulation cascades; TNF signaling pathway
